Glycine, serine and threonine metabolism - Streptomyces albus
KEGG pathway sals00260
Organism: Streptomyces albus (Prokaryotes > Bacteria > Actinomycetota > Streptomyces)
Genes are placed on KEGG's reference pathway by orthology. The organism may not use every step.
Class: Metabolism > Amino acid metabolism

Serine is derived from 3-phospho-D-glycerate, an intermediate of glycolysis, and glycine is derived from serine. Threonine is an essential amino acid, which animals cannot synthesize. In bacteria and plants, threonine is derived from aspartate.

Threonine biosynthesis, aspartate => homoserine => threonine (module M00018, complete in this genome):
1) L-Aspartate => 4-Phospho-L-aspartate. ATP + L-Aspartate <=> ADP + 4-Phospho-L-aspartate (R00480, EC 2.7.2.4). Catalysed by aspartate kinase: SLNWT_3112.
2) 4-Phospho-L-aspartate => L-Aspartate 4-semialdehyde. L-Aspartate 4-semialdehyde + Orthophosphate + NADP+ <=> 4-Phospho-L-aspartate + NADPH + H+ (R02291, EC 1.2.1.11). Catalysed by aspartate-semialdehyde dehydrogenase: SLNWT_3111, SLNWT_5233.
3) L-Aspartate 4-semialdehyde <=> L-Homoserine. L-Homoserine + NAD+ <=> L-Aspartate 4-semialdehyde + NADH + H+ (R01773, EC 1.1.1.3). Catalysed by homoserine dehydrogenase: SLNWT_1945. Alternatively: L-Homoserine + NADP+ <=> L-Aspartate 4-semialdehyde + NADPH + H+ (R01775, EC 1.1.1.3). Catalysed by homoserine dehydrogenase: SLNWT_1945.
4) L-Homoserine => O-Phospho-L-homoserine. ATP + L-Homoserine <=> ADP + O-Phospho-L-homoserine (R01771, EC 2.7.1.39). Catalysed by homoserine kinase: SLNWT_1942.
5) O-Phospho-L-homoserine => L-Threonine. O-Phospho-L-homoserine + H2O <=> L-Threonine + Orthophosphate (R01466, EC 4.2.3.1). Catalysed by threonine synthase: SLNWT_1943, SLNWT_2242, SLNWT_4202.

Ectoine biosynthesis, aspartate => ectoine (module M00033, complete in this genome):
1) L-Aspartate => 4-Phospho-L-aspartate. Reaction R00480 (SLNWT_3112), as in step 1 of module M00018.
2) 4-Phospho-L-aspartate => L-Aspartate 4-semialdehyde. Reaction R02291 (SLNWT_3111, SLNWT_5233), as in step 2 of module M00018.
3) L-Aspartate 4-semialdehyde => L-2,4-Diaminobutanoate. L-Glutamate + L-Aspartate 4-semialdehyde <=> 2-Oxoglutarate + L-2,4-Diaminobutanoate (R06977, EC 2.6.1.76). Catalysed by diaminobutyrate-2-oxoglutarate transaminase: SLNWT_1468, SLNWT_6008.
4) L-2,4-Diaminobutanoate => N(gamma)-Acetyldiaminobutyrate. L-2,4-Diaminobutanoate + Acetyl-CoA <=> N(gamma)-Acetyldiaminobutyrate + CoA (R06978, EC 2.3.1.178). Catalysed by L-2,4-diaminobutyric acid acetyltransferase: SLNWT_6009.
5) N(gamma)-Acetyldiaminobutyrate => Ectoine. N(gamma)-Acetyldiaminobutyrate <=> H2O + Ectoine (R06979, EC 4.2.1.108). Catalysed by L-ectoine synthase: SLNWT_6007.

Serine biosynthesis, glycerate-3P => serine (module M00020, complete in this genome):
1) 3-Phospho-D-glycerate <=> 3-Phosphonooxypyruvate. 3-Phospho-D-glycerate + NAD+ <=> 3-Phosphonooxypyruvate + NADH + H+ (R01513, EC 1.1.1.95). Catalysed by D-3-phosphoglycerate dehydrogenase / 2-oxoglutarate reductase: SLNWT_1719.
2) 3-Phosphonooxypyruvate <=> O-Phospho-L-serine. O-Phospho-L-serine + 2-Oxoglutarate <=> 3-Phosphonooxypyruvate + L-Glutamate (R04173, EC 2.6.1.52). Catalysed by phosphoserine aminotransferase: SLNWT_4273.
3) O-Phospho-L-serine => L-Serine. O-Phospho-L-serine + H2O <=> L-Serine + Orthophosphate (R00582, EC 3.1.3.3). Catalysed by phosphoserine phosphatase: SLNWT_6071.

Glycine cleavage system (module M00621, complete in this genome):
1) Glycine + Lipoylprotein <=> [Protein]-S8-aminomethyldihydrolipoyllysine + CO2 (R03425, EC 1.4.4.2). Catalysed by glycine cleavage system P protein (glycine dehydrogenase): SLNWT_6560.
2) [Protein]-S8-aminomethyldihydrolipoyllysine + Tetrahydrofolate <=> Dihydrolipoylprotein + 5,10-Methylenetetrahydrofolate + Ammonia (R04125, EC 2.1.2.10). Catalysed by glycine cleavage system T protein (aminomethyltransferase): SLNWT_1784.
3) Dihydrolipoylprotein => Lipoylprotein. Dihydrolipoylprotein + NAD+ <=> Lipoylprotein + NADH + H+ (R03815, EC 1.8.1.4). Catalysed by dihydrolipoyl dehydrogenase: SLNWT_5161, SLNWT_5702.
4) From the substrate of step 2: Glycine + Tetrahydrofolate => Ammonia + 5,10-Methylenetetrahydrofolate. Glycine + Tetrahydrofolate + NAD+ <=> 5,10-Methylenetetrahydrofolate + Ammonia + CO2 + NADH + H+ (R01221, EC 1.4.1.27). Catalysed by glycine cleavage system P protein (glycine dehydrogenase): SLNWT_6560; dihydrolipoyl dehydrogenase: SLNWT_5161, SLNWT_5702; glycine cleavage system T protein (aminomethyltransferase): SLNWT_1784; glycine cleavage system H protein: SLNWT_1785.

Cysteine biosynthesis, homocysteine + serine => cysteine (module M00338, complete in this genome):
1) L-Serine + L-Homocysteine => L-Cystathionine. L-Serine + L-Homocysteine <=> L-Cystathionine + H2O (R01290, EC 4.2.1.22). Catalysed by cystathionine beta-synthase: SLNWT_2621.
2) L-Cystathionine <=> L-Cysteine. L-Cystathionine + H2O <=> L-Cysteine + Ammonia + 2-Oxobutanoate (R01001, EC 4.4.1.1). Catalysed by cystathionine gamma-lyase: SLNWT_3693.

Betaine degradation, bacteria, betaine => pyruvate (module M00975, partly present):
1) Betaine => N,N-Dimethylglycine. Reaction R13016. No gene is listed for this step.
2) N,N-Dimethylglycine => Sarcosine. N,N-Dimethylglycine + Tetrahydrofolate + Oxygen <=> Sarcosine + 5,10-Methylenetetrahydrofolate + Hydrogen peroxide (R01564, EC 1.5.3.10). Catalysed by dimethylglycine oxidase: SLNWT_1480.
3) Sarcosine => Glycine. Sarcosine + H2O + Oxygen <=> Glycine + Formaldehyde + Hydrogen peroxide (R00610, EC 1.5.3.1). Catalysed by sarcosine oxidase: SLNWT_0092; sarcosine oxidase, subunit alpha: SLNWT_1484; sarcosine oxidase, subunit beta: SLNWT_1482; sarcosine oxidase, subunit delta: SLNWT_1483; sarcosine oxidase, subunit gamma: SLNWT_1485. Alternatively: Sarcosine + Tetrahydrofolate + Oxygen <=> Glycine + 5,10-Methylenetetrahydrofolate + Hydrogen peroxide (R12967, EC 1.5.3.24). Catalysed by sarcosine oxidase, subunit alpha: SLNWT_1484; sarcosine oxidase, subunit beta: SLNWT_1482; sarcosine oxidase, subunit delta: SLNWT_1483; sarcosine oxidase, subunit gamma: SLNWT_1485.
4) Glycine <=> L-Serine. 5,10-Methylenetetrahydrofolate + Glycine + H2O <=> Tetrahydrofolate + L-Serine (R00945, EC 2.1.2.1). Catalysed by glycine hydroxymethyltransferase: SLNWT_1481, SLNWT_1786, SLNWT_1931.
5) L-Serine => Pyruvate. L-Serine <=> Pyruvate + Ammonia (R00220, EC 4.3.1.17, 4.3.1.19). Catalysed by L-serine dehydratase: SLNWT_1787; threonine dehydratase: SLNWT_4884.

Further reactions:
- Betaine aldehyde => Betaine. Betaine aldehyde + NAD+ + H2O <=> Betaine + NADH + 2 H+ (R02565, EC 1.2.1.8). Catalysed by betaine-aldehyde dehydrogenase: SLNWT_0852, SLNWT_1601, SLNWT_2043, SLNWT_3054.
- Betaine aldehyde => Betaine. Betaine aldehyde + NADP+ + H2O <=> Betaine + NADPH + 2 H+ (R02566, EC 1.2.1.8). Catalysed by betaine-aldehyde dehydrogenase: SLNWT_0852, SLNWT_1601, SLNWT_2043, SLNWT_3054.
- L-2,4-Diaminobutanoate => 1,3-Diaminopropane. L-2,4-Diaminobutanoate <=> 1,3-Diaminopropane + CO2 (R07650, EC 4.1.1.86). Catalysed by L-2,4-diaminobutyrate decarboxylase: SLNWT_5881.
- Ectoine => 5-Hydroxyectoine. Ectoine + 2-Oxoglutarate + Oxygen <=> 5-Hydroxyectoine + Succinate + CO2 (R08050, EC 1.14.11.55). Catalysed by ectoine hydroxylase: SLNWT_6006.
- L-Threonine <=> Glycine. L-Threonine <=> Glycine + Acetaldehyde (R00751, EC 4.1.2.48). Catalysed by threonine aldolase: SLNWT_0380.
- Glycine => Glyoxylate. Glycine + H2O + Oxygen <=> Glyoxylate + Ammonia + Hydrogen peroxide (R00366, EC 1.4.3.3). Catalysed by D-amino-acid oxidase: SLNWT_0394.
- Glycine <=> L-2-Amino-3-oxobutanoic acid. Acetyl-CoA + Glycine <=> CoA + L-2-Amino-3-oxobutanoic acid (R00371, EC 2.3.1.29). Catalysed by glycine C-acetyltransferase: SLNWT_6828.
- Glycine <=> L-Allothreonine. L-Allothreonine <=> Glycine + Acetaldehyde (R06171, EC 4.1.2.48). Catalysed by threonine aldolase: SLNWT_0380.
- L-Threonine => 2-Oxobutanoate. L-Threonine <=> 2-Oxobutanoate + Ammonia (R00996, EC 4.3.1.19). Catalysed by threonine dehydratase: SLNWT_4884.
- L-Threonine => L-2-Amino-3-oxobutanoic acid. L-Threonine + NAD+ <=> L-2-Amino-3-oxobutanoic acid + NADH + H+ (R01465, EC 1.1.1.103). Catalysed by threonine 3-dehydrogenase: SLNWT_6827.
- L-Serine => L-Cysteine. L-Serine + Hydrogen sulfide <=> L-Cysteine + H2O (R00891, EC 4.2.1.22). Catalysed by cystathionine beta-synthase: SLNWT_2621.
- L-Serine => Phosphatidylserine. CDP-diacylglycerol + L-Serine <=> CMP + Phosphatidylserine (R01800, EC 2.7.8.8). Catalysed by CDP-diacylglycerol---serine O-phosphatidyltransferase: SLNWT_0470.
- L-Serine => L-Tryptophan. L-Serine + Indoleglycerol phosphate <=> L-Tryptophan + D-Glyceraldehyde 3-phosphate + H2O (R02722, EC 4.2.1.20). Catalysed by tryptophan synthase alpha chain: SLNWT_1357, SLNWT_5860; tryptophan synthase beta chain: SLNWT_5859.
- D-Glycerate => 2-Phospho-D-glycerate. D-Glycerate + ATP <=> 2-Phospho-D-glycerate + ADP (R08572, EC 2.7.1.165). Catalysed by glycerate 2-kinase: SLNWT_0471.
- 2-Phospho-D-glycerate <=> 3-Phospho-D-glycerate (R01518, EC 5.4.2.11, 5.4.2.12). Catalysed by 2,3-bisphosphoglycerate-dependent phosphoglycerate mutase: SLNWT_4118; 2,3-bisphosphoglycerate-independent phosphoglycerate mutase: SLNWT_3230.

Compounds on the reference map, across all species:
CO2; Ammonia; Pyruvate; Glycine; Glyoxylate; L-Aspartate; L-Serine; L-Tryptophan; L-Cysteine; Tetrahydrofolate; 2-Oxobutanoate; Choline; 5,10-Methylenetetrahydrofolate; Hydroxypyruvate; L-Threonine; 3-Phospho-D-glycerate; Sarcosine; D-Glycerate; L-Homoserine; Creatine; 5-Aminolevulinate; L-Aspartate 4-semialdehyde; Methylglyoxal; Betaine aldehyde; Guanidinoacetate; 2-Phospho-D-glycerate; Betaine; D-Serine; 1,3-Diaminopropane; O-Phospho-L-serine; N,N-Dimethylglycine; O-Phospho-L-homoserine; [Protein]-S8-aminomethyldihydrolipoyllysine; Aminoacetone; Lipoylprotein; L-Cystathionine; Phosphatidylserine; Dihydrolipoylprotein; 4-Phospho-L-aspartate; (R)-1-Aminopropan-2-ol; 3-Phosphonooxypyruvate; L-2,4-Diaminobutanoate; L-2-Amino-3-oxobutanoic acid; L-Allothreonine; Ectoine; N(gamma)-Acetyldiaminobutyrate; 5-Hydroxyectoine; N(alpha)-Acetyl-L-2,4-diaminobutyrate; (2S,3S)-2-Acetamido-3-hydroxy-4-aminobutyrate; 4-Amino-L-allothreonine

Modules complete in this genome:
- Serine biosynthesis, glycerate-3P => serine (M00020)
- Ectoine biosynthesis, aspartate => ectoine (M00033)
- Cysteine biosynthesis, homocysteine + serine => cysteine (M00338)
- Threonine biosynthesis, aspartate => homoserine => threonine (M00018)
- Glycine cleavage system (M00621)

Related pathways:
- Glycolysis / Gluconeogenesis; Citrate cycle (TCA cycle); Purine metabolism; Alanine, aspartate and glutamate metabolism; Cysteine and methionine metabolism; Valine, leucine and isoleucine biosynthesis; Lysine biosynthesis; Arginine and proline metabolism; Cyanoamino acid metabolism; D-Amino acid metabolism; Glycerophospholipid metabolism; Sphingolipid metabolism; Pyruvate metabolism; Glyoxylate and dicarboxylate metabolism; Propanoate metabolism; Methane metabolism; Porphyrin metabolism; Sulfur metabolism
